Oxidative phosphorylation in Streptomyces nigrescens

Class: Energy metabolism. Proteins placed by automatic annotation (unreviewed entries).

Member: cytochrome-c oxidase (EC 7.1.1.9). Genes: ctaD1_2 (Sliba_56510, A0A640TNU6)
  4 Fe(II)-[cytochrome c] + O2 + 8 H(+)(in) = 4 Fe(III)-[cytochrome c] + 2 H2O + 4 H(+)(out) [RHEA:11436]
